# Viral life cycle - HIV-1 - Chamaea fasciata (wrentit)
KEGG pathway cfai03250
Organism: Chamaea fasciata (wrentit) (Eukaryotes > Animals > Birds > Passeriformes)
Genes are placed on KEGG's reference pathway by orthology. The organism may not use every step.
Only part of this genome's gene assignments is listed here.
Class: Genetic Information Processing > Information processing in viruses

[Interactions and regulation (reference wiring, genes placed by orthology)]
HGS binds TSG101.
PPIA binds TNPO3.
TNPO3 binds CPSF6/CPSF7.
CPSF6/CPSF7 binds TNPO3.
TNPO3 binds PPIA.
CDK9 phosphorylates NELFA and SUPT4H1.

[Genes]
FURIN (136297101): furin [K01349; EC 3.4.21.75]
CDK9 (136299453): cyclin-dependent kinase 9 [K02211; EC 2.7.11.22, 2.7.11.23]
PPIA (136302764): peptidyl-prolyl cis-trans isomerase A (cyclophilin A) [K03767; EC 5.2.1.8]
136295016: C-C chemokine receptor type 5 [K04180]
CXCR4 (136293526): C-X-C chemokine receptor type 4 [K04189]
EP300 (136289921): E1A/CREB-binding protein [K04498; EC 2.3.1.48]
CREBBP (136297976): E1A/CREB-binding protein [K04498; EC 2.3.1.48]
KAT2B (136295913): histone acetyltransferase [K06062; EC 2.3.1.48]
KAT2A (136301927): histone acetyltransferase [K06062; EC 2.3.1.48]
CD4 (136284936): T-cell surface glycoprotein CD4 [K06454]
136305551: peptidyl-prolyl cis-trans isomerase NIMA-interacting 1 [K09578; EC 5.2.1.8]
MAP1B (136288022): microtubule-associated protein 1 [K10429]
MAP1A (136296995): microtubule-associated protein 1 [K10429]
MAP1S (136302111): microtubule-associated protein 1 [K10429]
SMARCB1 (136298553): SWI/SNF-related matrix-associated actin-dependent regulator of chromatin subfamily B member 1 [K11648]
HGS (136299215): hepatocyte growth factor-regulated tyrosine kinase substrate [K12182]
TSG101 (136292234): ESCRT-I complex subunit TSG101 [K12183]
CHMP6 (136299257): charged multivesicular body protein 6 [K12195]
PDCD6IP (136294099): programmed cell death 6-interacting protein [K12200]
XPO1 (136286369): exportin-1 [K14290]
NUP153 (136292602): nuclear pore complex protein Nup153 [K14296]
CPSF6 (136289428): cleavage and polyadenylation specificity factor subunit 6/7 [K14398]
CPSF7 (136292108): cleavage and polyadenylation specificity factor subunit 6/7 [K14398]
136285666: interferon-induced GTP-binding protein Mx [K14754]
SUPT4H1 (136299826): transcription elongation factor SPT4 [K15171]
NELFA (136290890): negative elongation factor A [K15179]
MLLT3 (136288062): YEATS domain-containing protein 1/3 [K15187]
MLLT1 (136302081): YEATS domain-containing protein 1/3 [K15187]
CCNT2 (136293516): cyclin T [K15188]
CCNT1 (136303785): cyclin T [K15188]
TNPO3 (136289092): transportin-3 [K15436]
BICD2 (136296188): protein bicaudal D [K18739]
SAMHD1 (136298180): deoxynucleoside triphosphate triphosphohydrolase SAMHD1 [K22544; EC 3.1.5.-]
MDFIC (136289348): MyoD family inhibitor domain-containing protein [K27688]
